Fatty acid biosynthesis in Saccharothrix tamanrassetensis

Class: Lipid metabolism. Proteins placed by automatic annotation (unreviewed entries).

Member: beta-ketoacyl-[acyl-carrier-protein] synthase III (EC 2.3.1.180). Genes: fabH (FHS29_004480, A0A841CPG3)
  malonyl-[ACP] + acetyl-CoA + H(+) = 3-oxobutanoyl-[ACP] + CO2 + CoA [RHEA:12080]
Member: 3-oxoacyl-[acyl-carrier-protein] reductase (EC 1.1.1.100). Genes: FHS29_000734 (A0A841CCS8), FHS29_000626 (A0A841CE74)
  a (3R)-hydroxyacyl-[ACP] + NADP(+) = a 3-oxoacyl-[ACP] + NADPH + H(+) [RHEA:17397]
Member: beta-ketoacyl-[acyl-carrier-protein] synthase I (EC 2.3.1.41); beta-ketoacyl-[acyl-carrier-protein] synthase II (EC 2.3.1.179). Genes: FHS29_004478 (A0A841CLR6)
  a fatty acyl-[ACP] + malonyl-[ACP] + H(+) = a 3-oxoacyl-[ACP] + holo-[ACP] + CO2 [RHEA:22836]
  (9Z)-hexadecenoyl-[ACP] + malonyl-[ACP] + H(+) = 3-oxo-(11Z)-octadecenoyl-[ACP] + holo-[ACP] + CO2 [RHEA:55040]
Other members. Genes: FHS29_003918 (A0A841CMV3), acpP (FHS29_004479, A0A841CNE0), FHS29_006414 (A0A841CSF4), FHS29_006177 (A0A841CW03)
